L-phenylalanine degradation in Lasiodiplodia theobromae

Class: Amino-acid degradation. Proteins placed by automatic annotation (unreviewed entries).

Sub-pathway: acetoacetate and fumarate from L-phenylalanine
Step 6 of 6: fumarylacetoacetase (EC 3.7.1.2). Genes: FAH (DBV05_g9430, A0A5N5D2M9), fahA (DBV05_g6338, A0A5N5DBB7), fah (DBV05_g5113, A0A5N5DFI9)
  4-fumarylacetoacetate + H2O = acetoacetate + fumarate + H(+) [RHEA:10244]

Not placed at a step:
Other members. Genes: DBV05_g10654 (A0A5N5CZB2), hmgA (DBV05_g6337, A0A5N5DAY9), hgd (DBV05_g5157, A0A5N5DE81)
